Organism: Paenibacillus sabinae T27. Proteins placed by automatic annotation (unreviewed entries).

Member: beta-ketoacyl-[acyl-carrier-protein] synthase III (EC 2.3.1.180); branched-chain beta-ketoacyl-[acyl-carrier-protein] synthase (EC 2.3.1.300). Genes: fabH (PSAB_13550, X4ZDI9), fabH (PSAB_11895, X4ZKU4)
  malonyl-[ACP] + acetyl-CoA + H(+) = 3-oxobutanoyl-[ACP] + CO2 + CoA [RHEA:12080]
  2-methylpropanoyl-CoA + malonyl-[ACP] + H(+) = 4-methyl-3-oxopentanoyl-[ACP] + CO2 + CoA [RHEA:42268]
  3-methylbutanoyl-CoA + malonyl-[ACP] + H(+) = 5-methyl-3-oxohexanoyl-[ACP] + CO2 + CoA [RHEA:42272]
  (2S)-2-methylbutanoyl-CoA + malonyl-[ACP] + H(+) = (4S)-4-methyl-3-oxohexanoyl-[ACP] + CO2 + CoA [RHEA:42276]
Member: 3-oxoacyl-[acyl-carrier-protein] reductase (EC 1.1.1.100). Genes: PSAB_11905 (X4ZJ22)
  a (3R)-hydroxyacyl-[ACP] + NADP(+) = a 3-oxoacyl-[ACP] + NADPH + H(+) [RHEA:17397]
Member: beta-ketoacyl-[acyl-carrier-protein] synthase I (EC 2.3.1.41); beta-ketoacyl-[acyl-carrier-protein] synthase II (EC 2.3.1.179). Genes: PSAB_11915 (X5A0B2), PSAB_19000 (X5A2Y2)
  a fatty acyl-[ACP] + malonyl-[ACP] + H(+) = a 3-oxoacyl-[ACP] + holo-[ACP] + CO2 [RHEA:22836]
  (9Z)-hexadecenoyl-[ACP] + malonyl-[ACP] + H(+) = 3-oxo-(11Z)-octadecenoyl-[ACP] + holo-[ACP] + CO2 [RHEA:55040]
Other members. Genes: PSAB_16660 (X4ZFC5), acpP (PSAB_11910, X4ZYR1)

Pathway: fatty acid biosynthesis (lipid metabolism) in Paenibacillus sabinae T27.
